UDP-N-acetyl-alpha-D-glucosamine biosynthesis in Holzapfeliella floricola DSM 23037 = JCM 16512

Class: Nucleotide-sugar biosynthesis. Proteins placed by automatic annotation (unreviewed entries).

Sub-pathway: UDP-N-acetyl-alpha-D-glucosamine from N-acetyl-alpha-D-glucosamine 1-phosphate
Step 1 of 1: UDP-N-acetylglucosamine diphosphorylase (EC 2.7.7.23); glucosamine-1-phosphate N-acetyltransferase (EC 2.3.1.157). Genes: glmU (FC86_GL000425, A0A0R2DTR1)
  N-acetyl-alpha-D-glucosamine 1-phosphate + UTP + H(+) = UDP-N-acetyl-alpha-D-glucosamine + diphosphate [RHEA:13509]
  alpha-D-glucosamine 1-phosphate + acetyl-CoA = N-acetyl-alpha-D-glucosamine 1-phosphate + CoA + H(+) [RHEA:13725]
